Organism: Vibrio cincinnatiensis DSM 19608. Proteins placed by automatic annotation (unreviewed entries).

Sub-pathway: S-methyl-5-thio-alpha-D-ribose 1-phosphate from S-methyl-5'-thioadenosine (hydrolase route)
Step 1 of 2: adenosylhomocysteine nucleosidase (EC 3.2.2.9); methylthioadenosine nucleosidase (EC 3.2.2.16). Genes: mtnN (SAMN02745782_01193, A0A1T4N3E7)
  S-methyl-5'-thioadenosine + H2O = 5-(methylsulfanyl)-D-ribose + adenine [RHEA:13617]
  S-adenosyl-L-homocysteine + H2O = S-(5-deoxy-D-ribos-5-yl)-L-homocysteine + adenine [RHEA:17805]
  5'-deoxyadenosine + H2O = 5-deoxy-D-ribose + adenine [RHEA:29859]

Pathway: L-methionine biosynthesis via salvage pathway (amino-acid biosynthesis) in Vibrio cincinnatiensis DSM 19608.
